Peroxisome - Rhodococcus koreensis
KEGG pathway rko04146
Organism: Rhodococcus koreensis (Prokaryotes > Bacteria > Actinomycetota > Rhodococcus)
Derived from the reference map by orthology, which does not show that the pathway is active here.
Class: Cellular Processes > Transport and catabolism

[Genes]
JWS14_02650: CoA transferase [K01796; EC 5.1.99.4]
JWS14_03725: CoA transferase [K01796; EC 5.1.99.4]
JWS14_14460: CoA transferase [K01796; EC 5.1.99.4]
JWS14_14640: CoA transferase [K01796; EC 5.1.99.4]
JWS14_15815: CoA transferase [K01796; EC 5.1.99.4]
JWS14_16185: CoA transferase [K01796; EC 5.1.99.4]
JWS14_18925: CoA transferase [K01796; EC 5.1.99.4]
JWS14_30480: CoA transferase [K01796; EC 5.1.99.4]
JWS14_42080: CoA transferase [K01796; EC 5.1.99.4]
JWS14_43085: CoA transferase [K01796; EC 5.1.99.4]
JWS14_43620: CoA transferase [K01796; EC 5.1.99.4]
JWS14_47460: CoA transferase [K01796; EC 5.1.99.4]
JWS14_10450: acyl-CoA dehydrogenase family protein [K00232; EC 1.3.3.6]
JWS14_00695: AMP-binding protein [K01897; EC 6.2.1.3]
JWS14_02605: long-chain fatty acid--CoA ligase [K01897; EC 6.2.1.3]
JWS14_05820: long-chain fatty acid--CoA ligase [K01897; EC 6.2.1.3]
JWS14_07705: AMP-binding protein [K01897; EC 6.2.1.3]
JWS14_07760: AMP-binding protein [K01897; EC 6.2.1.3]
JWS14_09715: long-chain fatty acid--CoA ligase [K01897; EC 6.2.1.3]
JWS14_11945: AMP-binding protein [K01897; EC 6.2.1.3]
JWS14_12720: long-chain fatty acid--CoA ligase [K01897; EC 6.2.1.3]
JWS14_13955: AMP-binding protein [K01897; EC 6.2.1.3]
JWS14_17700: long-chain fatty acid--CoA ligase [K01897; EC 6.2.1.3]
JWS14_20180: long-chain fatty acid--CoA ligase [K01897; EC 6.2.1.3]
JWS14_20280: long-chain fatty acid--CoA ligase [K01897; EC 6.2.1.3]
JWS14_20915: long-chain fatty acid--CoA ligase [K01897; EC 6.2.1.3]
JWS14_32925: long-chain fatty acid--CoA ligase [K01897; EC 6.2.1.3]
JWS14_41875: long-chain fatty acid--CoA ligase [K01897; EC 6.2.1.3]
JWS14_43715: AMP-binding protein [K01897; EC 6.2.1.3]
JWS14_43765: AMP-binding protein [K01897; EC 6.2.1.3]
JWS14_43835: AMP-binding protein [K01897; EC 6.2.1.3]
JWS14_45320: AMP-binding protein [K01897; EC 6.2.1.3]
JWS14_45425: long-chain fatty acid--CoA ligase [K01897; EC 6.2.1.3]
JWS14_46490: acyl--CoA ligase [K01897; EC 6.2.1.3]
JWS14_47260: long-chain fatty acid--CoA ligase [K01897; EC 6.2.1.3]
JWS14_47435: acyl--CoA ligase [K01897; EC 6.2.1.3]
nudC (JWS14_34660): NAD(+) diphosphatase [K03426; EC 3.6.1.22]
JWS14_28000: FAD-binding oxidoreductase [K00803; EC 2.5.1.26]
JWS14_25845: NADP-dependent isocitrate dehydrogenase [K00031; EC 1.1.1.42]
JWS14_33940: NADP-dependent isocitrate dehydrogenase [K00031; EC 1.1.1.42]
JWS14_03860: hydroxymethylglutaryl-CoA lyase [K01640; EC 4.1.3.4]
JWS14_14485: hydroxymethylglutaryl-CoA lyase [K01640; EC 4.1.3.4]
JWS14_27185: hydroxymethylglutaryl-CoA lyase [K01640; EC 4.1.3.4]
JWS14_27935: hydroxymethylglutaryl-CoA lyase [K01640; EC 4.1.3.4]
JWS14_28720: hydroxymethylglutaryl-CoA lyase [K01640; EC 4.1.3.4]
JWS14_15135: catalase family peroxidase [K03781; EC 1.11.1.6]
JWS14_19320: catalase [K03781; EC 1.11.1.6]
JWS14_23340: catalase [K03781; EC 1.11.1.6]
JWS14_32435: catalase [K03781; EC 1.11.1.6]
JWS14_11355: superoxide dismutase family protein [K04565; EC 1.15.1.1]
JWS14_48730: superoxide dismutase family protein [K04565; EC 1.15.1.1]
JWS14_21965: superoxide dismutase [K04564; EC 1.15.1.1]
